# Phytohormone action > signalling peptides > NCRP (non-cysteine-rich-peptide) category > PIP/PIPL-peptide activity > PIP/PIPL-precursor polypeptide

Organism: Musa acuminata
Source: MapMan bin assignment (PLAZA 5.0)

Genes assigned to this bin (4):
Ma00_g01600, Ma06_g01600, Ma03_g00150, Ma07_g25250

Identifier: 11.10.1.1.1
Parent bin: Phytohormone action > signalling peptides > NCRP (non-cysteine-rich-peptide) category > PIP/PIPL-peptide activity
